Hypericibacter-adhaerens (paromita98/RECONSTRUCTION-OF-GENOME-SCALE-METABOLIC-MODEL): gluconeogenesis III
Organism: Hypericibacter adhaerens
19 reactions and 10 genes.

reaction | equation | compartment | EC | gene rule | PMID
(S)-malate:NAD+ oxidoreductase | NAD + L-Malate <-> H+ + NADH + Oxaloacetate | cytosol | 1.1.1.37 | NZ_CP042582_1_4872494_4873447 or NZ_CP042582_1_5237069_5236122 | -
2-phospho-D-glycerate hydro-lyase (phosphoenolpyruvate-forming) | 2-Phospho-D-glycerate <-> H2O + Phosphoenolpyruvate | cytosol | 4.2.1.11 | NZ_CP042582_1_2537377_2536100 or NZ_CP042582_1_3350804_3352039 | -
D-Fructose-1,6-bisphosphate 1-phosphohydrolase | H2O + D-fructose-1,6-bisphosphate -> Phosphate + D-fructose-6-phosphate | cytosol | 3.1.3.11 | NZ_CP042582_1_2937500_2936559 | -
D-glucose-6-phosphate aldose-ketose-isomerase | D-glucose-6-phosphate <-> D-fructose-6-phosphate | cytosol | 5.3.1.9 | NZ_CP042582_1_1429220_1427628 | -
beta-D-Glucose 6-phosphate ketol-isomerase | beta-D-Glucose 6-phosphate <-> D-fructose-6-phosphate | cytosol | 5.3.1.9 | NZ_CP042582_1_1429220_1427628 | -
D-fructose-1,6-bisphosphate D-glyceraldehyde-3-phosphate-lyase (glycerone-phosphate-forming) | D-fructose-1,6-bisphosphate <-> Glycerone-phosphate + Glyceraldehyde3-phosphate | cytosol | 4.1.2.13, 4.1.2.7 | - | -
D-glyceraldehyde-3-phosphate aldose-ketose-isomerase | Glyceraldehyde3-phosphate <-> Glycerone-phosphate | cytosol | 5.3.1.1 | NZ_CP042582_1_2544143_2543394 | -
Sedoheptulose 1,7-bisphosphate D-glyceraldehyde-3-phosphate-lyase | Sedoheptulose 1,7-bisphosphate <-> Glycerone-phosphate + D-Erythrose4-phosphate | cytosol | 4.1.2.13, 4.1.2.7 | - | -
D-Fructose 1-phosphate D-glyceraldehyde-3-phosphate-lyase | D-fructose-1-phosphate <-> Glycerone-phosphate + D-Glyceraldehyde | cytosol | 4.1.2.13, 4.1.2.7 | - | -
beta-D-fructose-1,6-bisphosphate D-glyceraldehyde-3-phosphate-lyase (glycerone-phosphate-forming) | 1,6-di-O-phosphonato-beta-D-fructofuranose <-> Glycerone-phosphate + Glyceraldehyde3-phosphate | cytosol | 4.1.2.13, 4.1.2.7 | - | -
D-Glyceraldehyde-3-phosphate:NAD+ oxidoreductase(phosphorylating) | Phosphate + NAD + Glyceraldehyde3-phosphate <-> H+ + NADH + 1,3-Bisphospho-D-glycerate | cytosol | 1.2.1.12 | NZ_CP042582_1_4393162_4394172 | -
ATP:3-phospho-D-glycerate 1-phosphotransferase | 3-Phosphoglycerate + ATP <-> ADP + 1,3-Bisphospho-D-glycerate | cytosol | 2.7.2.3 | NZ_CP042582_1_5305672_5304482 | -
2,3-bisphospho-D-glycerate 2-phosphohydrolase | H2O + DPG -> Phosphate + 2 H+ + 3-Phosphoglycerate | cytosol | 5.4.2.11, 3.1.3.13 | - | -
2-Phospho-D-glycerate 2,3-phosphomutase | 2-Phospho-D-glycerate <-> 3-Phosphoglycerate | cytosol | 5.4.2.12 | NZ_CP042582_1_5194472_5195986 | -
alpha-D-Glucose 6-phosphate ketol-isomerase | D-glucose-6-phosphate <-> beta-D-Glucose 6-phosphate | cytosol | 5.3.1.9 | NZ_CP042582_1_1429220_1427628 | -
3-Phospho-D-erythronate hydro-lyase | 3-Phospho-D-erythronate <-> H2O + Phosphoenol-4-deoxy-3-tetrulosonate | cytosol | 4.2.1.11 | NZ_CP042582_1_2537377_2536100 or NZ_CP042582_1_3350804_3352039 | -
alpha-D-Glucose 6-phosphate ketol-isomerase | 6-O-phosphonato-alpha-D-glucopyranose <-> 6-O-phosphonato-beta-D-fructofuranose | cytosol | 5.3.1.9 | NZ_CP042582_1_1429220_1427628 | -
beta-D-Fructose 1,6-bisphosphate 1-phosphohydrolase | H2O + 1,6-di-O-phosphonato-beta-D-fructofuranose -> Phosphate + 6-O-phosphonato-beta-D-fructofuranose | cytosol | 3.1.3.11 | NZ_CP042582_1_2937500_2936559 | -
Fructose-bisphosphatase | H2O + 1,6-di-O-phosphonato-beta-D-fructofuranose -> Phosphate + D-fructose-6-phosphate | cytosol | 3.1.3.11 | NZ_CP042582_1_2937500_2936559 | -